# RNA processing > organelle machinery > RNA homeostasis > ribonuclease activities

Organism: Beta vulgaris subsp. vulgaris
Source: MapMan bin assignment (MapMan store resource 534)

RNA processing > organelle machinery > RNA homeostasis > ribonuclease activities > endoribonuclease (RNase E) (1):
- bv6_152480_unuh

RNA processing > organelle machinery > RNA homeostasis > ribonuclease activities > exoribonuclease (RNase J) (1):
- bv5_110480_qpat

RNA processing > organelle machinery > RNA homeostasis > ribonuclease activities > endoribonuclease (CSP41) (2):
- bv4_080010_iyhk
- bv4_089050_xnaz

RNA processing > organelle machinery > RNA homeostasis > ribonuclease activities > phosphorolytic exoribonuclease (PNP) (2):
bv8_201230_rrqs, bv_009090_mqen

RNA processing > organelle machinery > RNA homeostasis > ribonuclease activities > endoribonuclease (MNU) (1):
bv6_133310_sknd

Identifier: 16.6.3.1
Parent bin: RNA processing > organelle machinery > RNA homeostasis
Child terms with annotated genes: RNA processing > organelle machinery > RNA homeostasis > ribonuclease activities > endoribonuclease (RNase E) (1); RNA processing > organelle machinery > RNA homeostasis > ribonuclease activities > exoribonuclease (RNase J) (1); RNA processing > organelle machinery > RNA homeostasis > ribonuclease activities > endoribonuclease (CSP41) (2); RNA processing > organelle machinery > RNA homeostasis > ribonuclease activities > phosphorolytic exoribonuclease (PNP) (2); RNA processing > organelle machinery > RNA homeostasis > ribonuclease activities > endoribonuclease (MNU) (1)
